Organism: Aminobacterium colombiense DSM 12261. Proteins placed by automatic annotation (unreviewed entries).

Sub-pathway: dimethylallyl diphosphate from (2E)-4-hydroxy-3-methylbutenyl diphosphate
Step 1 of 1: 4-hydroxy-3-methylbut-2-enyl diphosphate reductase (EC 1.17.7.4). Genes: ispH (Amico_1024, D5EF16)
  isopentenyl diphosphate + 2 oxidized [2Fe-2S]-[ferredoxin] + H2O = (2E)-4-hydroxy-3-methylbut-2-enyl diphosphate + 2 reduced [2Fe-2S]-[ferredoxin] + 2 H(+) [RHEA:24488]
  dimethylallyl diphosphate + 2 oxidized [2Fe-2S]-[ferredoxin] + H2O = (2E)-4-hydroxy-3-methylbut-2-enyl diphosphate + 2 reduced [2Fe-2S]-[ferredoxin] + 2 H(+) [RHEA:24825]

Pathway: dimethylallyl diphosphate biosynthesis (isoprenoid biosynthesis) in Aminobacterium colombiense DSM 12261.
